MapMan bin: Protein modification > phosphorylation > TKL protein kinase superfamily > LRR-X protein kinase families
Species: Oryza sativa Japonica Group
Database: MapMan bin assignment (MapMan store resource 541)
Identifier: 18.4.1.10
Parent bin: Protein modification > phosphorylation > TKL protein kinase superfamily
Child terms with annotated genes: Protein modification > phosphorylation > TKL protein kinase superfamily > LRR-X protein kinase families > protein kinase (LRR-Xa) (3); Protein modification > phosphorylation > TKL protein kinase superfamily > LRR-X protein kinase families > protein kinase (LRR-Xb) (25); Protein modification > phosphorylation > TKL protein kinase superfamily > LRR-X protein kinase families > protein kinase (LRR-Xc) (2)

Protein modification > phosphorylation > TKL protein kinase superfamily > LRR-X protein kinase families > protein kinase (LRR-Xa) (3):
LOC4336221, LOC4338797, LOC4350208

Protein modification > phosphorylation > TKL protein kinase superfamily > LRR-X protein kinase families > protein kinase (LRR-Xb) (25):
LOC4343798, LOC4328340, LOC9272003, LOC4337364, LOC4324355, LOC107275628, LOC4346640, LOC_Os02g05920, LOC4328339, LOC4330050, LOC4342205, LOC4341912, LOC4341910, LOC4341911, LOC9267729, LOC_Os02g05910, LOC4328336, LOC4324691, LOC4328601, LOC4328342, LOC112936000, LOC4347982, LOC_Os02g05960, LOC4328081, LOC107276087

Protein modification > phosphorylation > TKL protein kinase superfamily > LRR-X protein kinase families > protein kinase (LRR-Xc) (2):
- LOC4342694 (leucine-rich repeat receptor-like tyrosine-protein kinase PXC3)
- LOC4351679 (leucine-rich repeat receptor-like tyrosine-protein kinase PXC3)
